Escherichia fergusonii RHB28-C13
================================

Carbohydrate-active enzymes of this genome, by CAZy family (locus or protein name [GenBank protein]).
Taxonomy ID: 564
Lineage: cellular organisms; Bacteria; Pseudomonadati; Pseudomonadota; Gammaproteobacteria; Enterobacterales; Enterobacteriaceae; Escherichia
Glycoside Hydrolases (GH) in 48 proteins; GlycosylTransferases (GT) in 43 proteins; Carbohydrate Esterases (CE) in 5 proteins; Carbohydrate-Binding Modules (CBM) in 8 proteins

GH1
  HVY52_22680 (BglB) [QLN02453.1]
  HVY52_18120 (BglA) [QLN01616.1]
  HVY52_00205 [QLM98312.1]
  HVY52_05025 (AscB) [QLM99201.1]
GH2
  HVY52_17225 [QLN01455.1]
GH3
  HVY52_13040 (NagZ) [QLN00685.1]
  HVY52_15000 (BglX) [QLN01045.1]
GH4
  HVY52_00105 [QLM98293.1]
  HVY52_10250 (CelF) [QLN00169.1]
GH8
  HVY52_21400 (BcsZ) [QLN02222.1]
GH13
  HVY52_12140 (YcjM) [QLN00521.1]
  HVY52_21645 (MalS) [QLN02269.1]
  HVY52_09150 (AmyA) [QLM99966.1]
  HVY52_02420 (TreC) [QLM98718.1]
GH19
  HVY52_06550 [QLM99477.1]
GH23
  HVY52_01390 [QLM98524.1]
  HVY52_05775 (MltF) [QLM99332.1]
  HVY52_18445 (MltC) [QLN02625.1]
  HVY52_12740 (EmtA) [QLN00631.1]
  HVY52_03265 (SltY) [QLM98871.1]
  HVY52_24355 [QLN02950.1]
GH23+CBM50+CBM50
  HVY52_04470 (MltD) [QLM99096.1]
GH24
  HVY52_08230 [QLM99792.1]
  HVY52_03005 [QLM98825.1]
  HVY52_24460 [QLN02970.1]
  HVY52_24940 [QLN03086.1]
  HVY52_14550 (RrrD) [QLN00958.1]
  HVY52_09885 [QLN00100.1]
GH25
  HVY52_14855 [QLN01017.1]
GH31
  HVY52_00255 (YicI) [QLM98319.1]
GH37
  HVY52_21335 (TreF) [QLN02209.1]
  HVY52_12725 [QLN00628.1]
GH38
  HVY52_15815 (MngB) [QLN01192.1]
GH65
  HVY52_12105 [QLN00514.1]
GH73
  HVY52_13160 (FlgJ) [QLN00708.1]
GH77
  HVY52_20805 (MalQ) [QLN02112.1]
GH102
  HVY52_04560 (MltA) [QLM99110.1]
GH103
  HVY52_05075 (MltB) [QLM99211.1]
GH104
  HVY52_17580 [QLN01518.1]
GH186
  HVY52_13310 (MdoG) [QLN02578.1]
  HVY52_11375 [QLN00374.1]
GHnc
  HVY52_23770 [QLN02826.1]
  HVY52_21640 [QLN02268.1]
  HVY52_13085 (YceG) [QLN00693.1]
GT2
  HVY52_13435 (PgaC) [QLN00758.1]
  HVY52_21840 [QLN02308.1]
  HVY52_21410 (BcsA) [QLN02224.1]
  HVY52_14310 (WcaE) [QLN00913.1]
  HVY52_14205 [QLN00893.1]
  HVY52_07730 (ArnC) [QLM99698.1]
  HVY52_13305 (MdoH) [QLN00735.1]
  HVY52_14195 [QLN02590.1]
  HVY52_21165 [QLN02181.1]
  HVY52_09125 (BcsA) [QLM99962.1]
  HVY52_14330 (WcaA) [QLN00917.1]
GT4
  HVY52_14255 (WcaL) [QLN00903.1]
  HVY52_14285 (WcaI) [QLN00909.1]
  HVY52_00385 (RfaG) [QLM98345.1]
  HVY52_14320 (WcaC) [QLN00915.1]
  HVY52_00400 (WaaB) [QLM98348.1]
  HVY52_00425 [QLM98353.1]
  HVY52_13490 [QLN00768.1]
GT5
  HVY52_20910 (GlgA) [QLN02131.1]
GT8
  HVY52_00405 (WaaO) [QLM98349.1]
  HVY52_00410 (RfaJ) [QLM98350.1]
GT9
  HVY52_00440 (RfaF) [QLM98356.1]
  HVY52_00435 (RfaC) [QLM98355.1]
  HVY52_00380 (RfaQ) [QLM98344.1]
GT19
  HVY52_04320 (LpxB) [QLM99072.1]
GT20
  HVY52_08970 (OtsA) [QLM99931.1]
GT26
  HVY52_22325 (RffM) [QLN02391.1]
GT28
  HVY52_03870 (MurG) [QLM98987.1]
GT30
  HVY52_00375 (WaaA) [QLM98343.1]
GT35
  HVY52_20905 (GlgP) [QLN02130.1]
  HVY52_20810 (MalP) [QLN02113.1]
GT51
  HVY52_06215 (PbpC) [QLM99414.1]
  HVY52_20690 (MrcA) [QLN02089.1]
  HVY52_19855 (MtgA) [QLN01934.1]
  HVY52_04155 (MrcB) [QLM99041.1]
GT56
  HVY52_22335 (RffT) [QLN02393.1]
GT73
  HVY52_00420 (WaaZ) [QLM98352.1]
GT83
  HVY52_07715 (ArnT) [QLM99695.1]
GT119
  HVY52_03865 (FtsW) [QLM98986.1]
  HVY52_16380 (MrdB) [QLN01293.1]
GT120
  HVY52_22330 (WzyE) [QLN02392.1]
GT121
  HVY52_00430 (RfaL) [QLM98354.1]
GTnc
  HVY52_17915 (NrfB) [QLN01579.1]
CE4+GH153
  HVY52_13430 (PgaB) [QLN00757.1]
CE8
  HVY52_15625 [QLN01164.1]
CE9
  HVY52_02595 (NagA) [QLM98752.1]
  HVY52_16180 (NagA) [QLN01261.1]
CE11
  HVY52_03900 (LpxC) [QLM98993.1]
CBM34+GH13
  HVY52_17060 (MalZ) [QLN01423.1]
CBM48+GH13
  HVY52_20925 (GlgB) [QLN02134.1]
  HVY52_20920 (GlgX) [QLN02133.1]
CBM50
  HVY52_04855 (NlpD) [QLM99167.1]
  HVY52_17975 [QLN01589.1]
  HVY52_05275 (KbP) [QLM99246.1]
  HVY52_09410 (MepM) [QLN00014.1]